Terpenoid backbone biosynthesis - Desulfovibrio subterraneus
KEGG pathway dsb00900
Organism: Desulfovibrio subterraneus (Prokaryotes > Bacteria > Thermodesulfobacteriota > Desulfovibrio)
The steps and any description are KEGG's general ones. This genome's genes are matched to them by orthology.
Class: Metabolism > Metabolism of terpenoids and polyketides

Terpenoids, also known as isoprenoids, are a large class of natural products consisting of isoprene (C5) units. There are two biosynthetic pathways, the mevalonate pathway and the non-mevalonate pathway or the MEP/DOXP pathway, for the terpenoid building blocks: isopentenyl diphosphate (IPP) and dimethylallyl diphosphate (DMAPP). The action of prenyltransferases then generates higher-order building blocks: geranyl diphosphate (GPP), farsenyl diphosphate (FPP), and geranylgeranyl diphosphate (GGPP), which are the precursors of monoterpenoids (C10), sesquiterpenoids (C15), and diterpenoids (C20), respectively. Condensation of these building blocks gives rise to the precursors of sterols (C30) and carotenoids (C40). The MEP/DOXP pathway is absent in higher animals and fungi, but in green plants the MEP/DOXP and mevalonate pathways co-exist in separate cellular compartments. The MEP/DOXP pathway, operating in the plastids, is responsible for the formation of essential oil monoterpenes and linalyl acetate, some sesquiterpenes, diterpenes, and carotenoids and phytol. The mevalonate pathway, operating in the cytosol, gives rise to triterpenes, sterols, and most sesquiterpenes.

C5 isoprenoid biosynthesis, non-mevalonate pathway (module M00096, complete in this genome)
(1) D-Glyceraldehyde 3-phosphate + Pyruvate <=> 1-Deoxy-D-xylulose 5-phosphate. Pyruvate + D-Glyceraldehyde 3-phosphate <=> 1-Deoxy-D-xylulose 5-phosphate + CO2 (R05636, EC 2.2.1.7). Catalysed by 1-deoxy-D-xylulose-5-phosphate synthase: dxs (LN040_04755).
(2) 1-Deoxy-D-xylulose 5-phosphate => 2-C-Methyl-D-erythritol 4-phosphate. 2-C-Methyl-D-erythritol 4-phosphate + NADP+ <=> 1-Deoxy-D-xylulose 5-phosphate + NADPH + H+ (R05688, EC 1.1.1.267). Catalysed by 1-deoxy-D-xylulose-5-phosphate reductoisomerase: dxr (LN040_05860).
(3) 2-C-Methyl-D-erythritol 4-phosphate => 4-(Cytidine 5'-diphospho)-2-C-methyl-D-erythritol. 2-C-Methyl-D-erythritol 4-phosphate + CTP <=> 4-(Cytidine 5'-diphospho)-2-C-methyl-D-erythritol + Diphosphate (R05633, EC 2.7.7.60). Catalysed by 2-C-methyl-D-erythritol 4-phosphate cytidylyltransferase / 2-C-methyl-D-erythritol 2,4-cyclodiphosphate synthase: ispD (LN040_04075).
(4) 4-(Cytidine 5'-diphospho)-2-C-methyl-D-erythritol => 2-Phospho-4-(cytidine 5'-diphospho)-2-C-methyl-D-erythritol. 4-(Cytidine 5'-diphospho)-2-C-methyl-D-erythritol + ATP <=> 2-Phospho-4-(cytidine 5'-diphospho)-2-C-methyl-D-erythritol + ADP (R05634, EC 2.7.1.148). Catalysed by 4-diphosphocytidyl-2-C-methyl-D-erythritol kinase: ispE (LN040_03655).
(5) 2-Phospho-4-(cytidine 5'-diphospho)-2-C-methyl-D-erythritol => 2-C-Methyl-D-erythritol 2,4-cyclodiphosphate. 2-Phospho-4-(cytidine 5'-diphospho)-2-C-methyl-D-erythritol <=> 2-C-Methyl-D-erythritol 2,4-cyclodiphosphate + CMP (R05637, EC 4.6.1.12). Catalysed by 2-C-methyl-D-erythritol 4-phosphate cytidylyltransferase / 2-C-methyl-D-erythritol 2,4-cyclodiphosphate synthase: ispD.
(6) 2-C-Methyl-D-erythritol 2,4-cyclodiphosphate => 1-Hydroxy-2-methyl-2-butenyl 4-diphosphate. 2-C-Methyl-D-erythritol 2,4-cyclodiphosphate + 2 Reduced ferredoxin <=> 1-Hydroxy-2-methyl-2-butenyl 4-diphosphate + H2O + 2 Oxidized ferredoxin (R08689, EC 1.17.7.1). Catalysed by (E)-4-hydroxy-3-methylbut-2-enyl-diphosphate synthase: ispG (LN040_04785). Alternatively: 1-Hydroxy-2-methyl-2-butenyl 4-diphosphate + H2O + Oxidized flavodoxin <=> 2-C-Methyl-D-erythritol 2,4-cyclodiphosphate + Reduced flavodoxin (R10859, EC 1.17.7.3). Catalysed by (E)-4-hydroxy-3-methylbut-2-enyl-diphosphate synthase: ispG.
(7) 1-Hydroxy-2-methyl-2-butenyl 4-diphosphate => Isopentenyl diphosphate. 1-Hydroxy-2-methyl-2-butenyl 4-diphosphate + 2 Reduced ferredoxin + 2 H+ <=> Isopentenyl diphosphate + 2 Oxidized ferredoxin + H2O (R05884, EC 1.17.7.4). Catalysed by 4-hydroxy-3-methylbut-2-en-1-yl diphosphate reductase: ispH (LN040_09240).
(8) Isopentenyl diphosphate <=> Dimethylallyl diphosphate (R01123, EC 5.3.3.2). Catalysed by isopentenyl-diphosphate Delta-isomerase: LN040_02690.

C10-C20 isoprenoid biosynthesis, bacteria (module M00364, complete in this genome)
(1) Dimethylallyl diphosphate + Isopentenyl diphosphate => Geranyl diphosphate. Dimethylallyl diphosphate + Isopentenyl diphosphate <=> Diphosphate + Geranyl diphosphate (R01658, EC 2.5.1.1). Catalysed by geranylgeranyl diphosphate synthase, type II: LN040_04760.
(2) Geranyl diphosphate + Isopentenyl diphosphate => trans,trans-Farnesyl diphosphate. Geranyl diphosphate + Isopentenyl diphosphate <=> Diphosphate + trans,trans-Farnesyl diphosphate (R02003, EC 2.5.1.10). Catalysed by geranylgeranyl diphosphate synthase, type II: LN040_04760.
(3) trans,trans-Farnesyl diphosphate + Isopentenyl diphosphate => Geranylgeranyl diphosphate. trans,trans-Farnesyl diphosphate + Isopentenyl diphosphate <=> Diphosphate + Geranylgeranyl diphosphate (R02061, EC 2.5.1.29). Catalysed by geranylgeranyl diphosphate synthase, type II: LN040_04760.

Further reactions
trans-Anhydromevalonate 5-phosphate => Isopentenyl phosphate. trans-Anhydromevalonate 5-phosphate <=> Isopentenyl phosphate + CO2 (R12895, EC 4.1.1.126). Catalysed by flavin prenyltransferase: LN040_09060.
1-Hydroxy-2-methyl-2-butenyl 4-diphosphate => Dimethylallyl diphosphate. Dimethylallyl diphosphate + 2 Oxidized ferredoxin + H2O <=> 1-Hydroxy-2-methyl-2-butenyl 4-diphosphate + 2 Reduced ferredoxin + 2 H+ (R08210, EC 1.17.7.4). Catalysed by 4-hydroxy-3-methylbut-2-en-1-yl diphosphate reductase: ispH.
trans,trans-Farnesyl diphosphate => di-trans,poly-cis-Undecaprenyl diphosphate. trans,trans-Farnesyl diphosphate + 8 Isopentenyl diphosphate <=> di-trans,poly-cis-Undecaprenyl diphosphate + 8 Diphosphate (R06447, EC 2.5.1.31). Catalysed by undecaprenyl diphosphate synthase: uppS (LN040_05845).
trans,trans-Farnesyl diphosphate => all-trans-Octaprenyl diphosphate. trans,trans-Farnesyl diphosphate + 5 Isopentenyl diphosphate <=> all-trans-Octaprenyl diphosphate + 5 Diphosphate (R09248, EC 2.5.1.90). Catalysed by octaprenyl-diphosphate synthase: LN040_11895.
S-Farnesyl protein => Protein C-terminal S-farnesyl-L-cysteine. S-Farnesyl protein + H2O <=> Protein C-terminal S-farnesyl-L-cysteine + Peptide (R09845, EC 3.4.24.84). Catalysed by STE24 endopeptidase: LN040_12695.

Compounds on the reference map, across all species
Pyruvate; Acetyl-CoA; D-Glyceraldehyde 3-phosphate; Isopentenyl diphosphate; Dimethylallyl diphosphate; Acetoacetyl-CoA; Geranyl diphosphate; Geranylgeranyl diphosphate; (S)-3-Hydroxy-3-methylglutaryl-CoA; (R)-Mevalonate; trans,trans-Farnesyl diphosphate; (R)-5-Phosphomevalonate; (2E,6E)-Farnesol; (R)-5-Diphosphomevalonate; all-trans-Hexaprenyl diphosphate; cis-1,4-Polyisoprene; 2-trans,6-trans-Farnesal; all-trans-Nonaprenyl diphosphate; all-trans-Octaprenyl diphosphate; all-trans-Heptaprenyl diphosphate; Protein C-terminal S-farnesyl-L-cysteine; di-trans,poly-cis-Undecaprenyl diphosphate; Protein C-terminal S-farnesyl-L-cysteine methyl ester; Phytyl diphosphate; ditrans,polycis-Polyprenyl diphosphate; Polyprenol; 2-C-Methyl-D-erythritol 4-phosphate; 4-(Cytidine 5'-diphospho)-2-C-methyl-D-erythritol; 2-Phospho-4-(cytidine 5'-diphospho)-2-C-methyl-D-erythritol; 1-Deoxy-D-xylulose 5-phosphate; 2-C-Methyl-D-erythritol 2,4-cyclodiphosphate; 1-Hydroxy-2-methyl-2-butenyl 4-diphosphate; Isoprene; 2-cis,6-trans-Farnesyl diphosphate; all-trans-Decaprenyl diphosphate; trans,octacis-Decaprenyl diphosphate; Farnesylcysteine; 2-cis,6-cis-Farnesyl diphosphate; tritrans,heptacis-Undecaprenyl diphosphate; trans,polycis-Polyprenyl diphosphate; S-Farnesyl protein; trans,trans-Farnesyl phosphate; Isopentenyl phosphate; (R)-Mevalonate 3-phosphate; (R)-Mevalonate 3,5-bisphosphate; trans-Anhydromevalonate 5-phosphate

Modules complete in this genome
C10-C20 isoprenoid biosynthesis, bacteria (M00364)
C5 isoprenoid biosynthesis, non-mevalonate pathway (M00096)

Related pathways
Glycolysis / Gluconeogenesis; Ubiquinone and other terpenoid-quinone biosynthesis; Cysteine and methionine metabolism
